Target: ALKBH1
Organism: Homo sapiens
Evidence: text mining, prediction, high-throughput screens or automatic expansion of pathway diagrams; not curated as such by hand
Identifier: Q13686
Protein name: Nucleic acid dioxygenase ALKBH1

Text-mined or predicted regulation:
1. EOMES (Eomesodermin homolog) induces transcription of ALKBH1 [ExTRI; PMID 18163532]
2. Transcription factors without a cited paper, each regulates transcription of ALKBH1: CEBPA, CTCF, EGR1, ETS1, FOXA1, FOXP1, GATA2, GATA3, HNF4A, STAT1 [PAZAR, DoRothEA confidence D]; NR2C2 [ReMap, DoRothEA confidence D]

Intercellular roles and location: intracellular